# RNA processing > organelle machinery > pre-mRNA splicing > plastidial RNA splicing > group-II intron splicing > splicing factor (PBF2)

Organism: Carica papaya
Source: MapMan bin assignment (PLAZA 5.0)

Genes assigned to this bin (1):
- Cpa.g.sc115.26

Identifier: 16.11.4.1.1.12
Parent bin: RNA processing > organelle machinery > pre-mRNA splicing > plastidial RNA splicing > group-II intron splicing
